Oxidative Phosphorylation in Kibdelosporangium phytohabitans KLBMP1111
Subsystem of EMBL GEMs Kibdelosporangium phytohabitans KLBMP1111, a genome-scale metabolic model of Kibdelosporangium phytohabitans KLBMP1111. It holds 18 reactions and 42 genes.
The model file names no subsystems; reactions are grouped by the subsystem or pathway that their identifiers have in BiGG, VMH, KEGG or MetaCyc, so a group may be only a fragment of its pathway.

1. Cytochrome oxidase bd (ubiquinol-8: 2 protons) (CYTBD)
   2 H+ [cytosol] + 0.5 O2 [cytosol] + Ubiquinol-8 [cytosol] -> H2O [cytosol] + Ubiquinone-8 [cytosol] + 2 H+ [extracellular space]
   Genes: WP_054287630.1 and WP_054287631.1 and WP_054290457.1 and WP_054290458.1

2. Glucose dehydrogenase (ubiquinone-8 as acceptor) (periplasm) (GLCDpp)
   Ubiquinone-8 [cytosol] + D-Glucose [periplasm] + H2O [periplasm] -> Ubiquinol-8 [cytosol] + D-Gluconate [periplasm] + H+ [periplasm]
   Genes: WP_054290798.1 or WP_054293509.1 or WP_054296438.1

3. L-Lactate dehydrogenase (ubiquinone) (L_LACD2), EC 1.1.2.3
   L-Lactate + Ubiquinone-8 -> Pyruvate + Ubiquinol-8  (cytosol)
   Genes: WP_054289272.1 or (WP_054287587.1 and WP_054287588.1 and WP_054287589.1)

4. Pyruvate oxidase (POX)
   H2O + Pyruvate + Ubiquinone-8 -> Acetate + CO2 + Ubiquinol-8  (cytosol)
   Genes: WP_054288986.1

5. NADH dehydrogenase (ubiquinone-8 ) (NADH5)
   H+ + Nicotinamide adenine dinucleotide - reduced + Ubiquinone-8 -> Nicotinamide adenine dinucleotide + Ubiquinol-8  (cytosol)
   Genes: WP_054288522.1 or WP_054293718.1

6. NADH dehydrogenase (demethylmenaquinone-8 & 0 protons) (NADH9)
   2-Demethylmenaquinone 8 + H+ + Nicotinamide adenine dinucleotide - reduced -> 2-Demethylmenaquinol 8 + Nicotinamide adenine dinucleotide  (cytosol)
   Genes: WP_054288522.1 or WP_054293718.1

7. NADPH Quinone Reductase (Ubiquinone-8) (NADPHQR2)
   H+ + Nicotinamide adenine dinucleotide phosphate - reduced + Ubiquinone-8 -> Nicotinamide adenine dinucleotide phosphate + Ubiquinol-8  (cytosol)
   Genes: WP_054290841.1 or WP_083472161.1

8. NAD transhydrogenase (NADTRHD), EC 1.6.1.3
   Nicotinamide adenine dinucleotide + Nicotinamide adenine dinucleotide phosphate - reduced -> Nicotinamide adenine dinucleotide - reduced + Nicotinamide adenine dinucleotide phosphate  (cytosol)
   Genes: WP_054295118.1 or (WP_054289572.1 and WP_054289573.1 and WP_083471647.1)

9. Nitrate reductase (Ubiquinol-8) (NO3R1)
   2 H+ [cytosol] + Nitrate [cytosol] + Ubiquinol-8 [cytosol] -> H2O [cytosol] + Nitrite [cytosol] + Ubiquinone-8 [cytosol] + 2 H+ [extracellular space]
   Genes: WP_054290522.1 and WP_054290523.1 and WP_054290524.1 and WP_083471777.1

10. Nitrite Reductase (NADH) (NTRIR2x), EC 1.7.1.4
   5 H+ + 3 Nicotinamide adenine dinucleotide - reduced + Nitrite -> 2 H2O + 3 Nicotinamide adenine dinucleotide + Ammonium  (cytosol)
   Genes: WP_054288704.1 and WP_054288705.1 and WP_054289503.1

11. QRr
   H+ + Nicotinamide adenine dinucleotide phosphate - reduced + Ubiquinone -> Nicotinamide adenine dinucleotide phosphate + Ubiquinol  (cytosol)
   Genes: WP_054287679.1

12. Thioredoxin reductase (NADPH) (TRDR), EC 1.8.1.9
   H+ + Nicotinamide adenine dinucleotide phosphate - reduced + Oxidized thioredoxin -> Nicotinamide adenine dinucleotide phosphate + Reduced thioredoxin  (cytosol)
   Genes: WP_054288574.1 or WP_054291580.1 or WP_054292243.1 or WP_054293429.1 or WP_054296291.1 or WP_063810232.1

13. CYO1a
   2 H+ [cytosol] + 2 Ferricytochrome c [cytosol] + Ubiquinol [cytosol] -> 2 H+ [extracellular space] + 2 Ferrocytochrome c C42H53FeN8O6S2 [cytosol] + Ubiquinone [cytosol]
   Genes: WP_054289698.1 and WP_054289699.1 and WP_054296625.1

14. CYO1b
   0.5 O2 + 2 Ferrocytochrome c C42H53FeN8O6S2 -> H2O + 2 Ferricytochrome c  (cytosol)
   Genes: WP_054289128.1 and WP_054293510.1 and WP_083471665.1 and WP_083472618.1

15. L-Lactate dehydrogenase (menaquinone) (L_LACD3), EC 1.1.2.3
   L-Lactate + Menaquinone 8 -> Menaquinol 8 + Pyruvate  (cytosol)
   Genes: WP_054289272.1 or (WP_054287587.1 and WP_054287588.1 and WP_054287589.1)

16. Nitrate reductase (Menaquinol-8) (NO3R2)
   2 H+ [cytosol] + Menaquinol 8 [cytosol] + Nitrate [cytosol] -> H2O [cytosol] + Menaquinone 8 [cytosol] + Nitrite [cytosol] + 2 H+ [extracellular space]
   Genes: WP_054290522.1 and WP_054290523.1 and WP_054290524.1 and WP_083471777.1

17. NADH dehydrogenase (menaquinone-8 & 0 protons) (NADH10)
   H+ + Menaquinone 8 + Nicotinamide adenine dinucleotide - reduced -> Menaquinol 8 + Nicotinamide adenine dinucleotide  (cytosol)
   Genes: WP_054288522.1 or WP_054291072.1 or WP_054293718.1

18. NADPH Quinone Reductase (Menaquinone-8) (NADPHQR3)
   H+ + Menaquinone 8 + Nicotinamide adenine dinucleotide phosphate - reduced -> Menaquinol 8 + Nicotinamide adenine dinucleotide phosphate  (cytosol)
   Genes: WP_054291072.1